A KEGG organism pathway
Organism: Mycteria americana (wood stork) (Eukaryotes > Animals > Birds > other Neoaves)
Projected from a reference pathway through KEGG orthologs, so not all of it need apply to this organism.
Only part of this genome's gene assignments is listed here.

Interactions and regulation (reference wiring, genes placed by orthology)
* TNFSF10 activates 142420024 [TNFRSF10A_B].
* 142420024 [TNFRSF10A_B] activates FADD.
* FADD activates CASP8/142414535 [CASP8] and CASP10.
* CASP10 activates BID.
* CASP8/142414535 [CASP8] activates CASP6, CASP3, CASP7 and BID.
* CASP6 inhibits LMNA group (LMNA, LMNB2, LMNB1, 142411014 [LMNB]) and ACTB/ACTG1/142411564 [ACTB_G1].
* CASP7 inhibits PARP1/PARP4/PARP3 and ACTB/ACTG1/142411564 [ACTB_G1].
* CASP3 inhibits SPTAN1, PARP1/PARP4/PARP3, DFFA and ACTB/ACTG1/142411564 [ACTB_G1].
* FASLG activates FAS.
* FAS activates FADD and DAXX.
* DAXX activates MAP3K5.
* MAP3K5 activates MAPK10/MAPK8/MAPK9 by phosphorylation.
* MAPK10/MAPK8/MAPK9 inhibits BCL2L1 and BCL2 by phosphorylation.
* MAPK10/MAPK8/MAPK9 activates BID.
* MAPK10/MAPK8/MAPK9 activates JUN and FOS by phosphorylation.
* BCL2 inhibits 142403228 [BAX] and BAK1.
* BCL2L1 inhibits 142403228 [BAX] and BAK1.
* FOS induces expression of FAS, FASLG and BCL2L11.
* JUN induces expression of FAS, FASLG and BCL2L11.
* CFLAR inhibits CASP8/142414535 [CASP8] and CASP10.
* The complex of TRAF2 + ERN2/ERN1 activates MAP3K5.
* EIF2AK3 phosphorylates EIF2S1.
* EIF2S1 activates ATF4.
* ATF4 induces expression of DDIT3.
* DDIT3 indirectly inhibits BCL2L1 and BCL2.
* Calcium cation activates CAPN11/CAPN1/142407237 [CAPN2].
* 142419919 [GZMB] inhibits TUBA1B/142411395 [TUBA], LMNA group, PARP1/PARP4/PARP3 and DFFA.
* 142419919 [GZMB] activates CASP3, CASP7, CASP8/142414535 [CASP8] and BID.
* 142403383 [TNF] activates TNFRSF1A.
* TNFRSF1A activates the complex of FADD + TRADD and the complex of TRAF2 + RIPK1 + TRADD.
* The complex of FADD + TRADD activates CASP8/142414535 [CASP8] and CASP10.
* TRAF2 activates DAB2IP and MAP3K14.
* DAB2IP activates MAP3K5.
* MAP3K14 activates CHUK/IKBKB/IKBKG by phosphorylation.
* CHUK/IKBKB/IKBKG phosphorylates NFKBIA.
* NFKBIA dissociates from NFKB1/RELA.
* NFKB1/RELA induces expression of PTPN13, CFLAR, BIRC2/XIAP, GADD45A/GADD45B/GADD45G, TRAF1/TRAF2, BCL2L1 and BCL2A1.
* The complex of CASP2 + PIDD1 activates BID.
* CTSB group (CTSB, CTSC, CTSD, CTSH, CTSK, CTSL, CTSZ, 142420386 [CTSL]) inhibits BCL2L1, BCL2 and BIRC2/XIAP.
* CTSB group activates BID.
* BIRC2/XIAP inhibits CASP9, CASP3 and CASP7.
* CASP9 inhibits PARP1/PARP4/PARP3.
* CASP9 activates CASP6, CASP3 and CASP7.
* DIABLO inhibits BIRC2/XIAP.
* SEPTIN4 inhibits BIRC2/XIAP.
* HTRA2 inhibits BIRC2/XIAP.
* BCL2L11 inhibits BCL2L1 and BCL2.
* BCL2L11 activates 142403228 [BAX].
* PMAIP1 inhibits BCL2 and BCL2L1.
* CYCS/142414247 [CYC] activates CASP9.
* CYCS/142414247 [CYC] binds APAF1.
* APAF1 activates CASP9.
* NGF activates NTRK1.
* NTRK1 indirectly activates PIK3CA group (PIK3CA, PIK3CB, PIK3CD, PIK3R3, PIK3R2, PIK3R1) and HRAS/KRAS/NRAS.
* HRAS/KRAS/NRAS activates RAF1.
* RAF1 activates MAP2K1/MAP2K2 by phosphorylation.
* MAP2K1/MAP2K2 activates MAPK1 by phosphorylation.
* MAPK1 indirectly induces expression of BCL2.
* PIK3CA group activates Phosphatidylinositol-3,4,5-trisphosphate.
* Phosphatidylinositol-3,4,5-trisphosphate activates PDPK1.
* PDPK1 activates AKT2/AKT3/AKT1 by phosphorylation.
* AKT2/AKT3/AKT1 activates CHUK/IKBKB/IKBKG by phosphorylation.

Genes
* PIK3CA (142412165): phosphatidylinositol-4,5-bisphosphate 3-kinase catalytic subunit alpha/beta/delta [K00922; EC 2.7.1.153]
* PIK3CB (142412349): phosphatidylinositol-4,5-bisphosphate 3-kinase catalytic subunit alpha/beta/delta [K00922; EC 2.7.1.153]
* PIK3CD (142418644): phosphatidylinositol-4,5-bisphosphate 3-kinase catalytic subunit alpha/beta/delta [K00922; EC 2.7.1.153]
* ENDOG (142418061): endonuclease G, mitochondrial [K01173]
* CTSC (142404390): cathepsin C [K01275; EC 3.4.14.1]
* 142419919: granzyme B [K01353; EC 3.4.21.79]
* CTSB (142407947): cathepsin B [K01363; EC 3.4.22.1]
* 142420386: cathepsin L [K01365; EC 3.4.22.15]
* CTSL (142421874): cathepsin L [K01365; EC 3.4.22.15]
* CTSH (142411879): cathepsin H [K01366; EC 3.4.22.16]
* CAPN11 (142407090): calpain-1 [K01367; EC 3.4.22.52]
* CAPN1 (142421471): calpain-1 [K01367; EC 3.4.22.52]
* CTSK (142420825): cathepsin K [K01371; EC 3.4.22.38]
* CTSD (142410224): cathepsin D [K01379; EC 3.4.23.5]
* APAF1 (142407920): apoptotic protease-activating factor [K02084]
* 142403228: apoptosis regulator BAX [K02159]
* BCL2 (142405869): apoptosis regulator Bcl-2 [K02161]
* BCL2A1 (142411017): hematopoietic Bcl-2-related protein A1 [K02162]
* CASP2 (142413791): caspase 2 [K02186; EC 3.4.22.55]
* CASP3 (142409112): caspase 3 [K02187; EC 3.4.22.56]
* DAXX (142403353): death-associated protein 6 [K02308]
* DFFA (142418664): DNA fragmentation factor, 45 kD, alpha subunit [K02310]
* FADD (142410082): FAS-associated death domain protein [K02373]
* PTPN13 (142409389): tyrosine-protein phosphatase non-receptor type 13 [K02374]
* NFKB1 (142409303): nuclear factor NF-kappa-B p105 subunit [K02580]
* NGF (142419197): nerve growth factor, beta [K02582]
* PIK3R3 (142412837): phosphoinositide-3-kinase regulatory subunit alpha/beta/delta [K02649]
* PIK3R2 (142420518): phosphoinositide-3-kinase regulatory subunit alpha/beta/delta [K02649]
* PIK3R1 (142421600): phosphoinositide-3-kinase regulatory subunit alpha/beta/delta [K02649]
* HRAS (142410242): GTPase HRas [K02833]
* RIPK1 (142405844): receptor-interacting serine/threonine-protein kinase 1 [K02861; EC 2.7.11.1]
* 142403383: tumor necrosis factor superfamily, member 2 [K03156]
* TNFRSF1A (142414587): tumor necrosis factor receptor superfamily member 1A [K03158]
* TRADD (142413882): tumor necrosis factor receptor type 1-associated DEATH domain protein [K03171]
* TRAF1 (142418089): TNF receptor-associated factor 1 [K03172]
* TRAF2 (142418344): TNF receptor-associated factor 2 [K03173; EC 2.3.2.27]
* NTRK1 (142420733): neurotrophic tyrosine kinase receptor type 1 [K03176; EC 2.7.10.1]
* EIF2S1 (142410433): translation initiation factor 2 subunit 1 [K03237]
* 142407237: calpain-2 [K03853; EC 3.4.22.53]
* RAF1 (142415379): RAF proto-oncogene serine/threonine-protein kinase [K04366; EC 2.7.11.1]
* MAP2K1 (142411840): mitogen-activated protein kinase kinase 1 [K04368; EC 2.7.12.2]
* MAP2K2 (142420320): mitogen-activated protein kinase kinase 2 [K04369; EC 2.7.12.2]
* MAPK1 (142416599): mitogen-activated protein kinase 1/3 [K04371; EC 2.7.11.24]
* ATF4 (142409152): cyclic AMP-dependent transcription factor ATF-4 [K04374]
* FOS (142410539): proto-oncogene protein c-fos [K04379]
* FASLG (142413173): tumor necrosis factor ligand superfamily member 6 [K04389]
* FAS (142411267): tumor necrosis factor receptor superfamily member 6 [K04390]
* CASP6 (142409345): caspase 6 [K04396; EC 3.4.22.59]
* CASP7 (142411141): caspase 7 [K04397; EC 3.4.22.60]
* 142414535: caspase 8 [K04398; EC 3.4.22.61]
* CASP8 (142414756): caspase 8 [K04398; EC 3.4.22.61]
* CASP9 (142418418): caspase 9 [K04399; EC 3.4.22.62]
* CASP10 (142414753): caspase 10 [K04400; EC 3.4.22.63]
* GADD45A (142412963): growth arrest and DNA-damage-inducible protein [K04402]
* GADD45B (142420458): growth arrest and DNA-damage-inducible protein [K04402]
* GADD45G (142422059): growth arrest and DNA-damage-inducible protein [K04402]
* MAP3K5 (142408380): mitogen-activated protein kinase kinase kinase 5 [K04426; EC 2.7.11.25]
* MAPK10 (142409393): mitogen-activated protein kinase 8/9/10 (c-Jun N-terminal kinase) [K04440; EC 2.7.11.24]
* MAPK8 (142411283): mitogen-activated protein kinase 8/9/10 (c-Jun N-terminal kinase) [K04440; EC 2.7.11.24]
* MAPK9 (142413331): mitogen-activated protein kinase 8/9/10 (c-Jun N-terminal kinase) [K04440; EC 2.7.11.24]
* JUN (142412921): transcription factor AP-1 [K04448]
* DDIT3 (142403476): DNA damage-inducible transcript 3 [K04452]
* AKT2 (142403763): RAC serine/threonine-protein kinase [K04456; EC 2.7.11.1]
* AKT3 (142407029): RAC serine/threonine-protein kinase [K04456; EC 2.7.11.1]
* AKT1 (142410704): RAC serine/threonine-protein kinase [K04456; EC 2.7.11.1]
* MAP3K14 (142419805): mitogen-activated protein kinase kinase kinase 14 [K04466; EC 2.7.11.25]
* CHUK (142411502): inhibitor of nuclear factor kappa-B kinase subunit alpha [K04467; EC 2.7.11.10]
* BCL2L1 (142417047): Bcl-2-like 1 (apoptosis regulator Bcl-X) [K04570]
* TNFSF10 (142412158): tumor necrosis factor ligand superfamily member 10 [K04721]
* 142420024: tumor necrosis factor receptor superfamily member 10B-like [K04722]
* CFLAR (142414754): CASP8 and FADD-like apoptosis regulator [K04724]
* XIAP (142415015): E3 ubiquitin-protein ligase XIAP [K04725; EC 2.3.2.27]
* BID (142411374): BH3 interacting domain death agonist [K04726]
* AIFM1 (142415248): apoptosis-inducing factor 1 [K04727; EC 1.-.-.-]
* ATM (142404329): serine-protein kinase ATM [K04728; EC 2.7.11.1]
* NFKBIA (142410492): NF-kappa-B inhibitor alpha [K04734]
* RELA (142421472): transcription factor p65 [K04735]
* ITPR1 (142415373): inositol 1,4,5-triphosphate receptor type 1 [K04958]
* ITPR2 (142412099): inositol 1,4,5-triphosphate receptor type 2 [K04959]
* 142411564: actin beta/gamma 1 [K05692]
* ACTB (142415907): actin beta/gamma 1 [K05692]
* ACTG1 (142417623): actin beta/gamma 1 [K05692]
* SPTAN1 (142418200): spectrin alpha, non-erythrocytic (fodrin) [K06114]
* PDPK1 (142416139): 3-phosphoinositide dependent protein kinase-1 [K06276; EC 2.7.11.1]
* IKBKB (142420058): inhibitor of nuclear factor kappa-B kinase subunit beta [K07209; EC 2.7.11.10]
* IKBKG (142403336): inhibitor of nuclear factor kappa-B kinase subunit gamma [K07210]
* 142411395: tubulin alpha-8 chain [K07374]
* TUBA1B (142421026): tubulin alpha-1B chain [K07374]
* 142411014: lamin B [K07611]
* LMNB2 (142420230): lamin B [K07611]
* LMNB1 (142421975): lamin B [K07611]
* PRF1 (142404187): perforin 1 [K07818]
* KRAS (142412041): GTPase KRas [K07827]
* NRAS (142419101): GTPase NRas [K07828]
* CTSZ (142416777): cathepsin X [K08568; EC 3.4.18.1]
* HTRA2 (142408781): HtrA serine peptidase 2 [K08669; EC 3.4.21.108]
* CYCS (142405500): cytochrome c [K08738]
* 142414247: cytochrome c [K08738]
* ERN2 (142416021): serine/threonine-protein kinase/endoribonuclease IRE1 [K08852; EC 2.7.11.1, 3.1.26.-]
* ERN1 (142417680): serine/threonine-protein kinase/endoribonuclease IRE1 [K08852; EC 2.7.11.1, 3.1.26.-]
* EIF2AK3 (142408851): eukaryotic translation initiation factor 2-alpha kinase 3 [K08860; EC 2.7.11.1]
* PIDD1 (142410238): leucine-rich repeats and death domain-containing protein [K10130]
* PMAIP1 (142402615): phorbol-12-myristate-13-acetate-induced protein 1 [K10131]
* DIABLO (142416579): diablo [K10522]
* PARP4 (142408593): protein mono-ADP-ribosyltransferase 3/4 [K10798; EC 2.4.2.-]
* PARP3 (142415456): protein mono-ADP-ribosyltransferase 3/4 [K10798; EC 2.4.2.-]
* LMNA (142420929): lamin A/C [K12641]
* BAK1 (142419189): Bcl-2 homologous antagonist/killer [K14021]
* BIRC2 (142404353): baculoviral IAP repeat-containing protein 2/3 [K16060]
* BCL2L11 (142407482): Bcl-2-like protein 11 [K16341]
* SEPTIN4 (142417452): septin 4 [K16943]
* DAB2IP (142418296): disabled homolog 2-interacting protein [K19901]
* PARP1 (142407261): poly [ADP-ribose] polymerase 1 [K24070; EC 2.4.2.30]

The pathway described above: Apoptosis - Mycteria americana (wood stork)
KEGG pathway mame04210
Class: Cellular Processes > Cell growth and death
